ecModel_batch_curated (Yeast-Species-GEMs, ec_Komagataella_pastoris_GEM): Aminoacyl-tRNA biosynthesis
Organism: Komagataella pastoris
37 reactions and 37 genes.

1. arginyl-tRNA synthetase, EC 6.1.1.19
   ATP + L-arginine + tRNA(Arg) => AMP + Arg-tRNA(Arg) + diphosphate  (cytoplasm)
   Genes: YDR341C

2. arginyl-tRNA synthetase, EC 6.1.1.19
   ATP + L-arginine + tRNA(Arg) => AMP + Arg-tRNA(Arg) + diphosphate  (mitochondrion)
   Genes: MSR1

3. Asparaginyl-tRNA synthetase, EC 6.1.1.22
   ATP + L-asparagine + tRNA(Asn) => AMP + Asn-tRNA(Asn) + diphosphate  (cytoplasm)
   Genes: DED81

4. Aspartyl-tRNA synthetase, EC 6.1.1.12
   ATP + L-aspartate + tRNA(Asp) => AMP + Asp-tRNA(Asp) + diphosphate  (cytoplasm)
   Genes: DPS1

5. Aspartyl-tRNA synthetase, EC 6.1.1.12
   ATP + L-aspartate + tRNA(Asp) => AMP + Asp-tRNA(Asp) + diphosphate  (mitochondrion)
   Genes: MSD1

6. cysteinyl-tRNA synthetase, EC 6.1.1.16
   ATP + L-cysteine + tRNA(Cys) => AMP + Cys-tRNA(Cys) + diphosphate  (cytoplasm)
   Genes: YNL247W

7. glutaminyl-tRNA synthetase, EC 6.1.1.18
   ATP + L-glutamine + tRNA(Gln) => AMP + diphosphate + Gln-tRNA(Gln)  (cytoplasm)
   Genes: GLN4

8. glutamyl-tRNA synthetase, EC 6.1.1.17
   ATP + L-glutamate + tRNA(Glu) => AMP + diphosphate + Glu-tRNA(Glu)  (cytoplasm)
   Genes: GUS1

9. glutamyl-tRNA synthetase, EC 6.1.1.17
   ATP + L-glutamate + tRNA(Glu) => AMP + diphosphate + Glu-tRNA(Glu)  (mitochondrion)
   Genes: MSE1

10. glycyl-tRNA synthetase, EC 6.1.1.14
   ATP + L-glycine + tRNA(Gly) => AMP + diphosphate + Gly-tRNA(Gly)  (cytoplasm)
   Genes: GRS1 or GRS2

11. histidyl-tRNA synthetase, EC 6.1.1.21
   ATP + L-histidine + tRNA(His) => AMP + diphosphate + His-tRNA(His)  (cytoplasm)
   Genes: HTS1

12. histidyl-tRNA synthetase, EC 6.1.1.21
   ATP + L-histidine + tRNA(His) => AMP + diphosphate + His-tRNA(His)  (mitochondrion)
   Genes: HTS1

13. isoleucyl-tRNA synthetase, EC 6.1.1.5
   ATP + L-isoleucine + tRNA(Ile) => AMP + diphosphate + Ile-tRNA(Ile)  (cytoplasm)
   Genes: ILS1

14. isoleucyl-tRNA synthetase, EC 6.1.1.5
   ATP + L-isoleucine + tRNA(Ile) => AMP + diphosphate + Ile-tRNA(Ile)  (mitochondrion)
   Genes: ISM1

15. leucyl-tRNA synthetase, EC 6.1.1.4
   ATP + L-leucine + tRNA(Leu) => AMP + diphosphate + Leu-tRNA(Leu)  (cytoplasm)
   Genes: CDC60

16. leucyl-tRNA synthetase, EC 6.1.1.4
   ATP + L-leucine + tRNA(Leu) => AMP + diphosphate + Leu-tRNA(Leu)  (mitochondrion)
   Genes: NAM2

17. methionyl-tRNA synthetase, EC 6.1.1.10
   ATP + L-methionine + tRNA(Met) => AMP + diphosphate + Met-tRNA(Met)  (cytoplasm)
   Genes: MES1

18. methionyl-tRNA synthetase, EC 6.1.1.10
   ATP + L-methionine + tRNA(Met) => AMP + diphosphate + Met-tRNA(Met)  (mitochondrion)
   Genes: MSM1

19. methionyl-tRNA formyltransferase, EC 2.1.2.9
   10-formyl-THF + Met-tRNA(Met) => fMet-tRNA(fMet) + H+ + THF  (mitochondrion)
   Genes: FMT1

20. phenylalanyl-tRNA synthetase, EC 6.1.1.20
   ATP + L-phenylalanine + tRNA(Phe) => AMP + diphosphate + Phe-tRNA(Phe)  (cytoplasm)
   Genes: FRS2 and FRS1

21. phenylalanyl-tRNA synthetase, EC 6.1.1.20
   ATP + L-phenylalanine + tRNA(Phe) => AMP + diphosphate + Phe-tRNA(Phe)  (mitochondrion)
   Genes: MSF1

22. prolyl-tRNA synthetase, EC 6.1.1.15
   ATP + L-proline + tRNA(Pro) => AMP + diphosphate + H+ + Pro-tRNA(Pro)  (cytoplasm)
   Genes: YHR020W

23. seryl-tRNA synthetase, EC 6.1.1.11
   ATP + L-serine + tRNA(Ser) => AMP + diphosphate + Ser-tRNA(Ser)  (cytoplasm)
   Genes: SES1 or DIA4

24. threonyl-tRNA synthetase, EC 6.1.1.3
   ATP + L-threonine + tRNA(Thr) => AMP + diphosphate + Thr-tRNA(Thr)  (cytoplasm)
   Genes: THS1

25. threonyl-tRNA synthetase, EC 6.1.1.3
   ATP + L-threonine + tRNA(Thr) => AMP + diphosphate + Thr-tRNA(Thr)  (mitochondrion)
   Genes: MST1

26. tryptophanyl-tRNA synthetase, EC 6.1.1.2
   ATP + L-tryptophan + tRNA(Trp) => AMP + diphosphate + Trp-tRNA(Trp)  (cytoplasm)
   Genes: WRS1

27. tryptophanyl-tRNA synthetase, EC 6.1.1.2
   ATP + L-tryptophan + tRNA(Trp) => AMP + diphosphate + Trp-tRNA(Trp)  (mitochondrion)
   Genes: MSW1

28. valyl-tRNA synthetase, EC 6.1.1.9
   ATP + L-valine + tRNA(Val) => AMP + diphosphate + Val-tRNA(Val)  (cytoplasm)
   Genes: VAS1

29. valyl-tRNA synthetase, EC 6.1.1.9
   ATP + L-valine + tRNA(Val) => AMP + diphosphate + Val-tRNA(Val)  (mitochondrion)
   Genes: VAS1

30. alanyl-tRNA synthetase (No1)
   ATP + L-alanine + tRNA(Ala) + 2.3148e-06 prot_C4R4M5 => Ala-tRNA(Ala) + AMP + diphosphate  (cytoplasm)
   Genes: ALA1

31. amidase (arm)
   4-guanidinobutanamide + H2O => pmet_r_0199  (cytoplasm)
   Genes: AMD2 or HER2

32. amidase (No1)
   pmet_r_0199 + 2.354e-05 prot_C4R438 => 4-guanidinobutanoic acid + ammonium  (cytoplasm)
   Genes: AMD2

33. amidase (No2)
   pmet_r_0199 + 2.354e-05 prot_C4R0J7 => 4-guanidinobutanoic acid + ammonium  (cytoplasm)
   Genes: HER2

34. lysyl-tRNA synthetase (No1)
   ATP + L-lysine + tRNA(Lys) + 6.0783e-06 prot_C4R624 => AMP + diphosphate + Lys-tRNA(Lys)  (cytoplasm)
   Genes: KRS1

35. lysyl-tRNA synthetase (No1)
   ATP [mitochondrion] + L-lysine [mitochondrion] + tRNA(Lys) [mitochondrion] + 6.0783e-06 prot_C4QVY2 [cytoplasm] => AMP [mitochondrion] + diphosphate [mitochondrion] + Lys-tRNA(Lys) [mitochondrion]
   Genes: MSK1

36. tyrosyl-tRNA synthetase (No1)
   ATP + L-tyrosine + tRNA(Tyr) + 6.1728e-06 prot_C4R852 => AMP + diphosphate + Tyr-tRNA(Tyr)  (cytoplasm)
   Genes: TYS1

37. tyrosyl-tRNA synthetase (No1)
   ATP [mitochondrion] + L-tyrosine [mitochondrion] + tRNA(Tyr) [mitochondrion] + 6.1728e-06 prot_C4R6J1 [cytoplasm] => AMP [mitochondrion] + diphosphate [mitochondrion] + Tyr-tRNA(Tyr) [mitochondrion]
   Genes: MSY1

Genes: YDR341C, MSR1, DED81, DPS1, MSD1, YNL247W, GLN4, GUS1, MSE1, GRS1, GRS2, HTS1, ILS1, ISM1, CDC60, NAM2, FMT1, MES1, MSM1, FRS2, FRS1, MSF1, YHR020W, SES1, DIA4, THS1, MST1, WRS1, MSW1, VAS1, ALA1, AMD2, HER2, KRS1, MSK1, TYS1, MSY1